Hydrogen sulfide biosynthesis in Candidatus Ishikawaella capsulata Mpkobe

Class: Sulfur metabolism. Proteins placed by automatic annotation (unreviewed entries).

Sub-pathway: sulfite from sulfate
Step 1 of 3: sulfate adenylyltransferase (EC 2.7.7.4). Genes: cysN (ICMP_124, C5WCD0), cysD (ICMP_125, C5WCD1)
  sulfate + ATP + H(+) = adenosine 5'-phosphosulfate + diphosphate [RHEA:18133]
Step 2 of 3: adenylyl-sulfate kinase (EC 2.7.1.25). Genes: cysC (ICMP_123, C5WCC9)
  adenosine 5'-phosphosulfate + ATP = 3'-phosphoadenylyl sulfate + ADP + H(+) [RHEA:24152]
Step 3 of 3: phosphoadenylyl-sulfate reductase (thioredoxin) (EC 1.8.4.8). Genes: cysH (ICMP_127, C5WCD3)
  [thioredoxin]-disulfide + sulfite + adenosine 3',5'-bisphosphate + 2 H(+) = [thioredoxin]-dithiol + 3'-phosphoadenylyl sulfate [RHEA:11724]

Sub-pathway: hydrogen sulfide from sulfite (NADPH route)
Step 1 of 1: assimilatory sulfite reductase (NADPH) (EC 1.8.1.2). Genes: cysI (ICMP_128, C5WCD4), cysJ (ICMP_129, C5WCD5)
  hydrogen sulfide + 3 NADP(+) + 3 H2O = sulfite + 3 NADPH + 4 H(+) [RHEA:13801]
